Organism: Pseudomonas arsenicoxydans. Proteins placed by automatic annotation (unreviewed entries).

Other members. Genes: CUN61_07435 (A0A4P6FXV6)

Pathway: carnitine biosynthesis (amine and polyamine biosynthesis) in Pseudomonas arsenicoxydans.
